Mureine biosynthesis in Parachlamydia acanthamoebae UV-7

Genome GCF_000253035.1 (Chlamydiota); 11 of 11 orthologous groups present.

- MurA, UDP-N-acetylglucosamine enolpyruvyl transferase (COG0766; EC 2.5.1.7): PUV_RS00750 (WP_013924162.1, 467 aa)
  phosphoenolpyruvate + UDP-N-acetyl-alpha-D-glucosamine = UDP-N-acetyl-3-O-(1-carboxyvinyl)-alpha-D-glucosamine + phosphate
- MurB, UDP-N-acetylmuramate dehydrogenase (COG0812; 1.3.1.98): PUV_RS04765 (WP_006341647.1, 293 aa)
  UDP-N-acetyl-alpha-D-muramate + NADP(+) = UDP-N-acetyl-3-O-(1-carboxyvinyl)-alpha-D-glucosamine + NADPH + H(+)
- MurC, UDP-N-acetylmuramate-alanine ligase (COG0773; EC 6.3.2.8): PUV_RS06285 (WP_013924895.1, 788 aa)
  UDP-N-acetyl-alpha-D-muramate + L-alanine + ATP = UDP-N-acetyl-alpha-D-muramoyl-L-alanine + ADP + phosphate + H(+)
- MurD, UDP-N-acetylmuramoylalanine-D-glutamate ligase (COG0771; EC 6.3.2.9): PUV_RS04140 (WP_013924623.1, 449 aa)
  UDP-N-acetyl-alpha-D-muramoyl-L-alanine + D-glutamate + ATP = UDP-N-acetyl-alpha-D-muramoyl-L-alanyl-D-glutamate + ADP + phosphate + H(+)
- MurE, UDP-N-acetylmuramyl tripeptide synthase (COG0769; EC 6.3.2.13): PUV_RS09200 (WP_013925288.1, 493 aa)
  UDP-N-acetyl-alpha-D-muramoyl-L-alanyl-D-glutamate + meso-2,6-diaminopimelate + ATP = UDP-N-acetyl-alpha-D-muramoyl-L-alanyl-gamma-D-glutamyl-meso-2,6-diaminopimelate + ADP + phosphate + H(+)
- MurF, UDP-N-acetylmuramyl pentapeptide synthase (COG0770; EC 6.3.2.10): PUV_RS04150 (WP_013924625.1, 455 aa), PUV_RS11105 (WP_013925521.1, 836 aa)
  UDP-N-acetyl-alpha-D-muramoyl-L-alanyl-gamma-D-glutamyl-L-lysine + D-alanyl-D-alanine + ATP = UDP-N-acetyl-alpha-D-muramoyl-L-alanyl-gamma-D-glutamyl-L-lysyl-D-alanyl-D-alanine + ADP + phosphate + H(+)
- Rfe, UDP-N-acetylmuramyl pentapeptide phosphotransferase/UDP-N-acetylglucosamine-1-phosphate transferase (COG0472; EC 2.7.8.13): PUV_RS04145 (WP_013924624.1, 406 aa)
  UDP-N-acetyl-alpha-D-muramoyl-L-alanyl-gamma-D-glutamyl-L-lysyl-D-alanyl-D-alanine + di-trans,octa-cis-undecaprenyl phosphate = Mur2Ac(oyl-L-Ala-gamma-D-Glu-L-Lys-D-Ala-D-Ala)-di-trans,octa-cis-undecaprenyl diphosphate + UMP
- MurG, UDP-N-acetylglucosamine:LPS N-acetylglucosamine transferase (COG0707; EC 2.4.1.227): PUV_RS06280 (WP_006340855.1, 367 aa), PUV_RS09500 (WP_232503197.1, 565 aa)
  Mur2Ac(oyl-L-Ala-gamma-D-Glu-L-Lys-D-Ala-D-Ala)-di-trans,octa-cis-undecaprenyl diphosphate + UDP-N-acetyl-alpha-D-glucosamine = beta-D-GlcNAc-(1->4)-Mur2Ac(oyl-L-Ala-gamma-D-Glu-L-Lys-D-Ala-D-Ala)-di-trans,octa-cis-undecaprenyl diphosphate + UDP + H(+)
- MurI, Glutamate racemase (COG0796; EC 5.1.1.3): PUV_RS00540 (WP_006341530.1, 280 aa)
  L-glutamate = D-glutamate
- DdlA, D-alanine-D-alanine ligase (COG1181; EC 6.3.2.4): PUV_RS06285 (WP_013924895.1, 788 aa)
  2 D-alanine + ATP = D-alanyl-D-alanine + ADP + phosphate + H(+)
- Alr, Alanine racemase (COG0787; EC 5.1.1.1): PUV_RS11105 (WP_013925521.1, 836 aa)
  L-alanine = D-alanine
